Pathway: Amino sugar and nucleotide sugar metabolism - Eupeodes corollae
KEGG pathway ecoe00520
Organism: Eupeodes corollae (Eukaryotes > Animals > Insects > Diptera)
Genes are placed on KEGG's reference pathway by orthology. The organism may not use every step.
Class: Metabolism > Glycan biosynthesis and metabolism

UDP-GlcNAc biosynthesis, eukaryotes, Fru-6P => UDP-GlcNAc (module M00892, complete in this genome):
1) D-Fructose 6-phosphate => D-Glucosamine 6-phosphate. L-Glutamine + D-Fructose 6-phosphate <=> L-Glutamate + D-Glucosamine 6-phosphate (R00768, EC 2.6.1.16). Catalysed by glutamine---fructose-6-phosphate transaminase (isomerizing): 129953197.
2) D-Glucosamine 6-phosphate => N-Acetyl-D-glucosamine 6-phosphate. Acetyl-CoA + D-Glucosamine 6-phosphate <=> CoA + N-Acetyl-D-glucosamine 6-phosphate (R02058, EC 2.3.1.4). Catalysed by glucosamine-phosphate N-acetyltransferase: Gnpnat (129938758).
3) N-Acetyl-D-glucosamine 6-phosphate <=> N-Acetyl-alpha-D-glucosamine 1-phosphate (R08193, EC 5.4.2.3). Catalysed by phosphoacetylglucosamine mutase: nst (129946536).
4) N-Acetyl-alpha-D-glucosamine 1-phosphate => UDP-N-acetyl-alpha-D-glucosamine. UTP + N-Acetyl-alpha-D-glucosamine 1-phosphate <=> Diphosphate + UDP-N-acetyl-alpha-D-glucosamine (R00416, EC 2.7.7.23). Catalysed by UDP-N-acetylglucosamine/UDP-N-acetylgalactosamine diphosphorylase: mmy (129938425).

UDP-Glc biosynthesis, Glc => UDP-Glc (module M00549, complete in this genome):
1) alpha-D-Glucose => alpha-D-Glucose 6-phosphate. ATP + alpha-D-Glucose <=> ADP + alpha-D-Glucose 6-phosphate (R01786, EC 2.7.1.1, 2.7.1.2). Catalysed by hexokinase: 129944317, 129949261, 129953367; glucokinase: 129949262.
2) alpha-D-Glucose 6-phosphate <=> D-Glucose 1-phosphate. D-Glucose 1-phosphate <=> alpha-D-Glucose 6-phosphate (R00959, EC 5.4.2.2). Catalysed by phosphoglucomutase: Pgm1 (129946230), Pgm2a (129951041).
3) D-Glucose 1-phosphate <=> UDP-glucose. UTP + D-Glucose 1-phosphate <=> Diphosphate + UDP-glucose (R00289, EC 2.7.7.9). Catalysed by UTP--glucose-1-phosphate uridylyltransferase: UGP (129945333).

GDP-Man biosynthesis, Man => GDP-Man (module M01015, complete in this genome):
1) D-Mannose => D-Mannose 6-phosphate. ATP + D-Mannose <=> ADP + D-Mannose 6-phosphate (R01326, EC 2.7.1.1). Catalysed by hexokinase: 129944317, 129949261, 129953367.
2) D-Mannose 6-phosphate <=> D-Mannose 1-phosphate (R01818, EC 5.4.2.8). Catalysed by phosphomannomutase: Pmm2 (129946639).
3) D-Mannose 1-phosphate <=> GDP-mannose. GTP + D-Mannose 1-phosphate <=> Diphosphate + GDP-mannose (R00885, EC 2.7.7.13). Catalysed by mannose-1-phosphate guanylyltransferase: Gmppa (129941439), Gmppb (129942009).

UDP-Gal biosynthesis, Gal => UDP-Gal (module M00554, complete in this genome):
1) alpha-D-Galactose => alpha-D-Galactose 1-phosphate. ATP + alpha-D-Galactose <=> ADP + alpha-D-Galactose 1-phosphate (R01092, EC 2.7.1.6). Catalysed by galactokinase: 129947557.
2) alpha-D-Galactose 1-phosphate <=> UDP-alpha-D-galactose. UDP-glucose + alpha-D-Galactose 1-phosphate <=> D-Glucose 1-phosphate + UDP-alpha-D-galactose (R00955, EC 2.7.7.12). Catalysed by UDPglucose--hexose-1-phosphate uridylyltransferase: Galt (129942293).

UDP-Xyl/L-Ara biosynthesis, UDP-Glc => UDP-Xyl => UDP-L-Ala (module M00997, partly present):
1) UDP-glucose => UDP-glucuronate. UDP-glucose + H2O + 2 NAD+ <=> UDP-glucuronate + 2 NADH + 2 H+ (R00286, EC 1.1.1.22). Catalysed by UDPglucose 6-dehydrogenase: sgl (129944251).
2) UDP-glucuronate => UDP-D-xylose. UDP-glucuronate <=> UDP-D-xylose + CO2 (R01384, EC 4.1.1.35). Catalysed by UDP-glucuronate decarboxylase: Uxs (129947205).
3) UDP-D-xylose <=> UDP-L-arabinose. Reaction R01473. No gene is listed for this step.

Further reactions:
N-Acetyl-alpha-D-galactosamine 1-phosphate <=> UDP-N-acetyl-D-galactosamine. UTP + N-Acetyl-alpha-D-galactosamine 1-phosphate <=> Diphosphate + UDP-N-acetyl-D-galactosamine (R10183, EC 2.7.7.83). Catalysed by UDP-N-acetylglucosamine/UDP-N-acetylgalactosamine diphosphorylase: mmy.
N-Acetyl-D-glucosamine => N-Acetyl-D-glucosamine 6-phosphate. ATP + N-Acetyl-D-glucosamine <=> ADP + N-Acetyl-D-glucosamine 6-phosphate (R01201, EC 2.7.1.59). Catalysed by N-acetylglucosamine kinase: 129940257.
D-Fructose 6-phosphate <=> D-Mannose 6-phosphate. D-Mannose 6-phosphate <=> D-Fructose 6-phosphate (R00772, EC 5.3.1.8). Catalysed by mannose-6-phosphate isomerase: Mpi (129941532).
UDP-glucose <=> UDP-alpha-D-galactose (R00291, EC 5.1.3.2). Catalysed by UDP-glucose 4-epimerase: Gale (129939875).
D-Glucosamine 6-phosphate => D-Fructose 6-phosphate. D-Glucosamine 6-phosphate + H2O <=> D-Fructose 6-phosphate + Ammonia (R00765, EC 3.5.99.6). Catalysed by glucosamine-6-phosphate deaminase: Oscillin (129951298).
UDP-N-acetyl-alpha-D-glucosamine => Chitin. UDP-N-acetyl-alpha-D-glucosamine + Chitin <=> UDP + Chitin (R02335, EC 2.4.1.16). Catalysed by chitin synthase: Chs2 (129942426), kkv (129953865).
Chitin => N-Acetyl-D-glucosamine. Chitin + H2O <=> N-Acetyl-D-glucosamine + Chitin (R01206, EC 3.2.1.14). Catalysed by chitinase: 129939195, 129939344, 129941572, 129942596, Cht7 (129944413), Cht2 (129946968), Cht11 (129947479), 129949578.
N-Acetyl-D-glucosamine 6-phosphate => D-Glucosamine 6-phosphate. N-Acetyl-D-glucosamine 6-phosphate + H2O <=> D-Glucosamine 6-phosphate + Acetate (R02059, EC 3.5.1.25). Catalysed by N-acetylglucosamine-6-phosphate deacetylase: 129945390.
D-Glucosamine => D-Glucosamine 6-phosphate. ATP + D-Glucosamine <=> ADP + D-Glucosamine 6-phosphate (R01961, EC 2.7.1.1). Catalysed by hexokinase: 129944317, 129949261, 129953367.
Chitin => Chitobiose. Chitin + H2O <=> Chitobiose + Chitin (R02334, EC 3.2.1.14). Catalysed by chitinase: 129939195, 129939344, 129941572, 129942596, Cht7, Cht2, Cht11, 129949578.
Chitobiose => N-Acetyl-D-glucosamine. Chitobiose + H2O <=> 2 N-Acetyl-D-glucosamine (R00022, EC 3.2.1.52). Catalysed by hexosaminidase: Hexo2 (129945322), 129946142, 129946334.
alpha-D-Glucose 6-phosphate <=> beta-D-Fructose 6-phosphate (R02740, EC 5.3.1.9). Catalysed by glucose-6-phosphate isomerase: Pgi (129952778).
alpha-D-Glucose 6-phosphate <=> D-Fructose 6-phosphate (R13199, EC 5.3.1.9). Catalysed by glucose-6-phosphate isomerase: Pgi.
D-Fructose => D-Fructose 6-phosphate. ATP + D-Fructose <=> ADP + D-Fructose 6-phosphate (R00760, EC 2.7.1.1). Catalysed by hexokinase: 129944317, 129949261, 129953367.
N-Acetyl-D-galactosamine => N-Acetyl-alpha-D-galactosamine 1-phosphate. N-Acetyl-D-galactosamine + ATP <=> N-Acetyl-alpha-D-galactosamine 1-phosphate + ADP (R08967, EC 2.7.1.157). Catalysed by N-acetylgalactosamine kinase: Galk (129945815).

Modules complete in this genome:
UDP-Glc biosynthesis, Glc => UDP-Glc (M00549)
UDP-Gal biosynthesis, Gal => UDP-Gal (M00554)
UDP-GlcNAc biosynthesis, eukaryotes, Fru-6P => UDP-GlcNAc (M00892)
UDP-GlcNAc biosynthesis, GlcNAc => UDP-GlcNAc (M01003)
GDP-Man biosynthesis, Man => GDP-Man (M01015)
GDP-Man biosynthesis, Fru-6P => GDP-Man (M01000)
